Transport, Outer Membrane Porin in Sulfuritalea hydrogenivorans sk43H DSM 22779
Subsystem of EMBL GEMs Sulfuritalea hydrogenivorans sk43H DSM 22779, a genome-scale metabolic model of Sulfuritalea hydrogenivorans sk43H DSM 22779. It holds 68 reactions and 5 genes.
The model file names no subsystems; reactions are grouped by the subsystem or pathway that their identifiers have in BiGG, VMH, KEGG or MetaCyc, so a group may be only a fragment of its pathway.

1. D Glycerate 2 phosphate transport via diffusion extracellular to periplasm (2PGtex)
   D-Glycerate 2-phosphate [extracellular space] <-> D-Glycerate 2-phosphate [periplasm]
   Genes: WP_041096303.1

2. 3 hydroxyphenylacetic acid transport via diffusion extracellular to periplasm (3hoxpactex)
   3 Hydroxyphenylacetic acid [extracellular space] <-> 3 Hydroxyphenylacetic acid [periplasm]
   Genes: WP_041096303.1

3. 3 Phospho D glycerate transport via diffusion extracellular to periplasm (3PGtex)
   3-Phospho-D-glycerate [extracellular space] <-> 3-Phospho-D-glycerate [periplasm]
   Genes: WP_041096303.1

4. Cisaconitat transport via diffusion extracellular to periplasm (ACONCtex)
   Cis-Aconitate [extracellular space] <-> Cis-Aconitate [periplasm]
   Genes: WP_041096303.1

5. Acetate transport via diffusion (extracellular to periplasm) (ACtex)
   Acetate [extracellular space] <-> Acetate [periplasm]
   Genes: WP_041097431.1

6. D-alanyl-D-alanine (DalaDala) transport via diffusion (extracellular to periplasm) (ALAALAtex)
   D-Alanyl-D-alanine [extracellular space] <-> D-Alanyl-D-alanine [periplasm]

7. Arsenite transport via diffusion (extracellular to periplasm) (ASO3tex)
   Arsenite [extracellular space] <-> Arsenite [periplasm]

8. L-aspartate transport via diffusion (extracellular to periplasm) (ASPtex)
   L-Aspartate [extracellular space] <-> L-Aspartate [periplasm]

9. Butyrate transport via diffusion (extracellular to periplasm) (BUTtex)
   Butyrate (n-C4:0) [extracellular space] <-> Butyrate (n-C4:0) [periplasm]
   Genes: WP_041097431.1

10. Calcium (Ca+2) transport via diffusion (extracellular to periplasm) (CA2tex), EC 3.6.3.8
   Calcium [extracellular space] <-> Calcium [periplasm]
   Genes: WP_041097431.1

11. Cadmium (Cd+2) transport via diffusion (extracellular to periplasm) (CD2tex)
   Cadmium [extracellular space] <-> Cadmium [periplasm]
   Genes: WP_041097431.1

12. Cellobiose transport transport via diffusion extracellular to periplasm (CLBtex)
   Cellobiose [extracellular space] <-> Cellobiose [periplasm]
   Genes: WP_041096303.1

13. Cellobiose transport via permease (CLBtpp)
   Cellobiose [periplasm] -> Cellobiose [cytosol]

14. Chloride (Cl-1) transport via diffusion (extracellular to periplasm) (CLtex)
   Chloride [extracellular space] <-> Chloride [periplasm]
   Genes: WP_041097431.1

15. CO2 transport via diffusion (extracellular to periplasm) (CO2tex)
   CO2 [extracellular space] <-> CO2 [periplasm]
   Genes: WP_041097431.1

16. Cobalt (Co+2) transport via diffusion (extracellular to periplasm) (COBALT2tex)
   Co2+ [extracellular space] <-> Co2+ [periplasm]
   Genes: WP_041097431.1

17. Copper (Cu+2) transport via diffusion (extracellular to periplasm) (CU2tex)
   Cu2+ [extracellular space] <-> Cu2+ [periplasm]
   Genes: WP_041097431.1

18. L-cysteine transport via diffusion (extracellular to periplasm) (CYStex)
   L-Cysteine [extracellular space] <-> L-Cysteine [periplasm]

19. Cytidine transport via diffusion (extracellular to periplasm) (CYTDtex)
   Cytidine [extracellular space] <-> Cytidine [periplasm]

20. D-arabinose transport via diffusion (extracellular to periplasm) (DARBtex)
   D Arabinose [extracellular space] <-> D Arabinose [periplasm]
   Genes: WP_041096303.1

21. Decanoate transport via diffusion (extracellular to periplasm) (DCAtex)
   Decanoate (n-C10:0) [extracellular space] <-> Decanoate (n-C10:0) [periplasm]

22. Deoxyribose transport via diffusion extracellular to periplasm (DRIBtex)
   Deoxyribose [extracellular space] <-> Deoxyribose [periplasm]
   Genes: WP_041096303.1

23. Ethanol transport via diffusion (extracellular to periplasm) (ETOHtex)
   Ethanol [extracellular space] <-> Ethanol [periplasm]
   Genes: WP_041097431.1

24. Formaldehyde transport via diffusion (extracellular to periplasm) (FALDtex)
   Formaldehyde [extracellular space] <-> Formaldehyde [periplasm]

25. Iron (II) transport via diffusion (extracellular to periplasm) (FE2tex)
   Fe2+ [extracellular space] <-> Fe2+ [periplasm]
   Genes: WP_041097431.1

26. Iron (III) transport via diffusion (extracellular to periplasm) (FE3tex)
   Fe3+ [extracellular space] <-> Fe3+ [periplasm]
   Genes: WP_041097431.1

27. Formamide transport via diffusion extracellular to periplasm (FOAMtex)
   Formamide [extracellular space] <-> Formamide [periplasm]
   Genes: WP_041096303.1

28. Glycero-3-phosphocholine transport via diffusion (extracellular to periplasm) (G3PCtex)
   Sn-Glycero-3-phosphocholine [extracellular space] <-> Sn-Glycero-3-phosphocholine [periplasm]

29. Glycero-3-phospho-1-inositol transport via diffusion (extracellular to periplasm) (G3PItex)
   Sn-Glycero-3-phospho-1-inositol [extracellular space] <-> Sn-Glycero-3-phospho-1-inositol [periplasm]

30. Glycerophosphserine transport via diffusion (extracellular to periplasm) (G3PStex)
   Glycerophosphoserine [extracellular space] <-> Glycerophosphoserine [periplasm]

31. D-galacturonate transport via diffusion (extracellular to periplasm) (GALURtex)
   D-Galacturonate [extracellular space] <-> D-Galacturonate [periplasm]
   Genes: WP_041097431.1

32. D-glucuronat transport via diffusion (extracellular to periplasm) (GLCURtex)
   D-Glucuronate [extracellular space] <-> D-Glucuronate [periplasm]
   Genes: WP_041097431.1

33. L-glutamate transport via diffusion (extracellular to periplasm) (GLUtex)
   L-Glutamate [extracellular space] <-> L-Glutamate [periplasm]

34. Glycerol-2-phosphate transport via diffusion (extracellular to periplasm) (GLYC2Ptex)
   Glycerol 2-phosphate [extracellular space] <-> Glycerol 2-phosphate [periplasm]

35. Glycerol transport via diffusion (extracellular to periplasm) (GLYCtex)
   Glycerol [extracellular space] <-> Glycerol [periplasm]
   Genes: WP_041097431.1 or WP_041100980.1

36. H2O transport via diffusion (extracellular to periplasm) (H2Otex)
   H2O [extracellular space] <-> H2O [periplasm]
   Genes: WP_041097431.1 or WP_041098951.1 or WP_041101194.1 (can also be spontaneous)

37. Hydrogen transport via diffusion (extracellular to periplasm) (H2tex)
   H2 [extracellular space] <-> H2 [periplasm]
   Genes: WP_041097431.1

38. Proton transport via diffusion (extracellular to periplasm) (Htex)
   H+ [extracellular space] <-> H+ [periplasm]
   Genes: WP_041097431.1

39. Hexanoate transport via diffusion (extracellular to periplasm) (HXAtex)
   Hexanoate (n-C6:0) [extracellular space] <-> Hexanoate (n-C6:0) [periplasm]

40. Hypoxanthine transport via diffusion (extracellular to periplasm) (HYXNtex)
   Hypoxanthine [extracellular space] <-> Hypoxanthine [periplasm]
   Genes: WP_041097431.1

41. Citrate transport via diffusion extracellular to periplasm (ICITtex)
   Isocitrate [extracellular space] <-> Isocitrate [periplasm]
   Genes: WP_041096303.1

42. L-isoleucine transport via diffusion (extracellular to periplasm) (ILEtex)
   L-Isoleucine [extracellular space] <-> L-Isoleucine [periplasm]
   Genes: WP_041097431.1

43. Potassium transport via diffusion (extracellular to periplasm) (Ktex)
   Potassium [extracellular space] <-> Potassium [periplasm]
   Genes: WP_041097431.1

44. L-leucine transport via diffusion (extracellular to periplasm) (LEUtex)
   L-Leucine [extracellular space] <-> L-Leucine [periplasm]
   Genes: WP_041097431.1

45. Melibiose transport via diffusion (extracellular to periplasm) (MELIBtex)
   Melibiose [extracellular space] <-> Melibiose [periplasm]

46. Methanol transport via diffusion (extracellular to periplasm) (MEOHtex)
   Methanol [extracellular space] <-> Methanol [periplasm]
   Genes: WP_041097431.1

47. Magnesium (Mg+2) transport via diffusion (extracellular to periplasm) (MG2tex)
   Magnesium [extracellular space] <-> Magnesium [periplasm]
   Genes: WP_041097431.1

48. Manganese (Mn+2) transport via diffusion (extracellular to periplasm) (MNtex)
   Mn2+ [extracellular space] <-> Mn2+ [periplasm]
   Genes: WP_041097431.1

49. Molybdate transport via diffusion (extracellular to periplasm) (MOBDtex)
   Molybdate [extracellular space] <-> Molybdate [periplasm]
   Genes: WP_041097431.1

50. Sodium transport via diffusion (extracellular to periplasm) (NAtex)
   Sodium [extracellular space] <-> Sodium [periplasm]
   Genes: WP_041097431.1

51. Ammonia transport via diffusion (extracellular to periplasm) (NH4tex)
   Ammonium [extracellular space] <-> Ammonium [periplasm]
   Genes: WP_041097431.1 (can also be spontaneous)

52. Nickel transport via diffusion (extracellular to periplasm) (NI2tex)
   Nickel [extracellular space] <-> Nickel [periplasm]
   Genes: WP_041097431.1

53. Nitrite transport via diffusion (extracellular to periplasm) (NO2tex)
   Nitrite [extracellular space] <-> Nitrite [periplasm]
   Genes: WP_041097431.1

54. Nitrate transport via diffusion (extracellular to periplasm) (NO3tex)
   Nitrate [extracellular space] <-> Nitrate [periplasm]
   Genes: WP_041097431.1

55. Oxaloacetate transport via diffusion extracellular to periplasm (OAAtex), EC 5.3.2.2
   Oxaloacetate [extracellular space] <-> Oxaloacetate [periplasm]
   Genes: WP_041096303.1

56. Octanoate transport via diffusion (extracellular to periplasm) (OCTAtex)
   Octanoate (n-C8:0) [extracellular space] <-> Octanoate (n-C8:0) [periplasm]

57. Phosphate transport via diffusion (extracellular to periplasm) (PItex)
   Phosphate [extracellular space] <-> Phosphate [periplasm]
   Genes: WP_041097431.1

58. Propionate transport via diffusion (PPAtex)
   Propionate (n-C3:0) [extracellular space] <-> Propionate (n-C3:0) [periplasm]
   Genes: WP_041097431.1

59. 3-phenylpropionate transport via diffusion (extracellular to periplasm) (PPPNtex)
   Phenylpropanoate [extracellular space] <-> Phenylpropanoate [periplasm]

60. L-Prolinylglycine transport via diffusion (extracellular to periplasm) (PROGLYtex)
   L-Prolinylglycine [extracellular space] <-> L-Prolinylglycine [periplasm]

61. Pyruvate transport via diffusion (extracellular to periplasm) (PYRtex)
   Pyruvate [extracellular space] <-> Pyruvate [periplasm]
   Genes: WP_041097431.1

62. Raffinose transport transport via diffusion extracellular to periplasm (RAFFtex)
   Raffinose [extracellular space] <-> Raffinose [periplasm]
   Genes: WP_041096303.1

63. Sulfate transport via diffusion (extracellular to periplasm) (SO4tex)
   Sulfate [extracellular space] <-> Sulfate [periplasm]
   Genes: WP_041097431.1

64. Tetrathionate transport via diffusion extracellular to periplasm (TETtex)
   Tetrathionate [extracellular space] <-> Tetrathionate [periplasm]
   Genes: WP_041096303.1

65. L-threonine transport via diffusion (extracellular to periplasm) (THRtex)
   L-Threonine [extracellular space] <-> L-Threonine [periplasm]

66. Thiosulfate transport via diffusion (extracellular to periplasm) (TSULtex)
   Thiosulfate [extracellular space] <-> Thiosulfate [periplasm]
   Genes: WP_041097431.1

67. L-valine transport via diffusion (extracellular to periplasm) (VALtex)
   L-Valine [extracellular space] <-> L-Valine [periplasm]
   Genes: WP_041097431.1

68. Zinc (Zn+2) transport via diffusion (extracellular to periplasm) (Zn2tex)
   Zinc [extracellular space] <-> Zinc [periplasm]
   Genes: WP_041097431.1

Genes: WP_041096303.1, WP_041097431.1, WP_041100980.1, WP_041098951.1, WP_041101194.1